Tyrosine metabolism - Sphingomonas naphthae
KEGG pathway snap00350
Organism: Sphingomonas naphthae (Prokaryotes > Bacteria > Alphaproteobacteria > Sphingomonas)
The steps and any description are KEGG's general ones. This genome's genes are matched to them by orthology.
Class: Metabolism > Amino acid metabolism

[Tyrosine degradation, tyrosine => homogentisate (module M00044, partly present)]
Step 1: L-Tyrosine <=> 3-(4-Hydroxyphenyl)pyruvate. L-Tyrosine + 2-Oxoglutarate <=> 3-(4-Hydroxyphenyl)pyruvate + L-Glutamate (R00734, EC 2.6.1.1, 2.6.1.9). Catalysed by aspartate aminotransferase: PQ455_16260; histidinol-phosphate aminotransferase: PQ455_00070, PQ455_00860, hisC (PQ455_01015).
Step 2: 3-(4-Hydroxyphenyl)pyruvate => Homogentisate. 3-(4-Hydroxyphenyl)pyruvate + Oxygen <=> Homogentisate + CO2 (R02521, EC 1.13.11.27). Catalysed by 4-hydroxyphenylpyruvate dioxygenase: hppD (PQ455_12585).
Step 3: Homogentisate => 4-Maleylacetoacetate. Homogentisate + Oxygen <=> 4-Maleylacetoacetate (R02519, EC 1.13.11.5). Catalysed by homogentisate 1,2-dioxygenase: hmgA (PQ455_12590).
Step 4: 4-Maleylacetoacetate <=> 4-Fumarylacetoacetate (R03181, EC 5.2.1.2). Catalysed by maleylacetoacetate isomerase: maiA (PQ455_12495).
Step 5: 4-Fumarylacetoacetate => Acetoacetate + Fumarate. Acetoacetate + Fumarate <=> 4-Fumarylacetoacetate + H2O (R01364, EC 3.7.1.2). Catalysed by fumarylacetoacetase: fahA (PQ455_12595).

[Further reactions]
* Tyramine => 4-Hydroxyphenylacetaldehyde. Tyramine + H2O + Oxygen <=> 4-Hydroxyphenylacetaldehyde + Ammonia + Hydrogen peroxide (R02382, EC 1.4.3.4). Catalysed by monoamine oxidase: PQ455_01900.
* 4-Hydroxyphenylacetaldehyde => 4-Hydroxyphenylethanol. 4-Hydroxyphenylethanol + NAD+ <=> 4-Hydroxyphenylacetaldehyde + NADH + H+ (R04304, EC 1.1.1.90). Catalysed by aryl-alcohol dehydrogenase: PQ455_00625.
* 2-Hydroxyhepta-2,4-dienedioate => 2,4-Dihydroxyhept-2-enedioate. 2-Hydroxyhepta-2,4-dienedioate + H2O <=> 2,4-Dihydroxyhept-2-enedioate (R06897, EC 4.2.1.-). Catalysed by 2-oxo-hept-3-ene-1,7-dioate hydratase: PQ455_02605.
* Succinate semialdehyde => Succinate. Succinate semialdehyde + NAD+ + H2O <=> Succinate + NADH + H+ (R00713, EC 1.2.1.16). Catalysed by succinate-semialdehyde dehydrogenase / glutarate-semialdehyde dehydrogenase: PQ455_04650, PQ455_18655.
* Succinate semialdehyde => Succinate. Succinate semialdehyde + NADP+ + H2O <=> Succinate + NADPH + H+ (R00714, EC 1.2.1.16, 1.2.1.79). Catalysed by succinate-semialdehyde dehydrogenase / glutarate-semialdehyde dehydrogenase: PQ455_04650, PQ455_18655.
* 2-Oxohept-3-enedioate => 2,4-Dihydroxyhept-2-enedioate. 2-Oxohept-3-enedioate + H2O <=> 2,4-Dihydroxyhept-2-enedioate (R04132, EC 4.2.1.-). Catalysed by 2-oxo-hept-3-ene-1,7-dioate hydratase: PQ455_02605.
* Dopamine => 3,4-Dihydroxyphenylacetaldehyde. Dopamine + H2O + Oxygen <=> 3,4-Dihydroxyphenylacetaldehyde + Ammonia + Hydrogen peroxide (R04300, EC 1.4.3.4). Catalysed by monoamine oxidase: PQ455_01900.
* 3-Methoxytyramine => 3-Methoxy-4-hydroxyphenylacetaldehyde. 3-Methoxytyramine + H2O + Oxygen <=> 3-Methoxy-4-hydroxyphenylacetaldehyde + Hydrogen peroxide + Ammonia (R04890, EC 1.4.3.4). Catalysed by monoamine oxidase: PQ455_01900.
* L-Noradrenaline => 3,4-Dihydroxymandelaldehyde. L-Noradrenaline + H2O + Oxygen <=> 3,4-Dihydroxymandelaldehyde + Ammonia + Hydrogen peroxide (R02532, EC 1.4.3.4). Catalysed by monoamine oxidase: PQ455_01900.
* L-Normetanephrine => 3-Methoxy-4-hydroxyphenylglycolaldehyde. L-Normetanephrine + H2O + Oxygen <=> 3-Methoxy-4-hydroxyphenylglycolaldehyde + Ammonia + Hydrogen peroxide (R04893, EC 1.4.3.4). Catalysed by monoamine oxidase: PQ455_01900.
* L-Adrenaline => 3,4-Dihydroxymandelaldehyde. L-Adrenaline + H2O + Oxygen <=> 3,4-Dihydroxymandelaldehyde + Methylamine + Hydrogen peroxide (R02919, EC 1.4.3.4). Catalysed by monoamine oxidase: PQ455_01900.
* L-Metanephrine => 3-Methoxy-4-hydroxyphenylglycolaldehyde. L-Metanephrine + H2O + Oxygen <=> 3-Methoxy-4-hydroxyphenylglycolaldehyde + Hydrogen peroxide + Methylamine (R04894, EC 1.4.3.4). Catalysed by monoamine oxidase: PQ455_01900.
* 3,4-Dihydroxyphenylethyleneglycol <=> 3,4-Dihydroxymandelaldehyde. 3,4-Dihydroxyphenylethyleneglycol + NAD+ <=> 3,4-Dihydroxymandelaldehyde + NADH + H+ (R04880, EC 1.1.1.1). Catalysed by S-(hydroxymethyl)glutathione dehydrogenase / alcohol dehydrogenase: PQ455_06670, PQ455_19300.
